# Apoptosis - Alligator mississippiensis (American alligator)
KEGG pathway amj04210
Organism: Alligator mississippiensis (American alligator) (Eukaryotes > Animals > Reptiles > Crocodylia)
Derived from the reference map by orthology, which does not show that the pathway is active here.
Class: Cellular Processes > Cell growth and death

Interactions and regulation (reference wiring, genes placed by orthology)
* Key: -> activation, -| inhibition, => induced expression, =| repressed expression, --- binding, -+- dissociation, ..> indirect effect, -/- lost interaction, ... state change.
* TNFSF10 -> TNFRSFA/TNFRSF10B
* TNFRSFA/TNFRSF10B -> FADD
* FADD -> CASP8/CASP18; CASP10
* CASP10 -> BID
* CASP8/CASP18 -> CASP6; CASP3; CASP7/CASP14; BID
* CASP6 -| LMNA group (LMNA, LMNB1, LMNB2, 102562931 [LMNA], 102576133 [LMNA]); ACTG1 group (ACTG1, ACTB, ACTBL2, 102561800 [ACTB_G1], 102568338 [ACTB_G1])
* CASP7/CASP14 -| PARP1/PARP2/PARP3; ACTG1 group
* CASP3 -| SPTAN1; PARP1/PARP2/PARP3; DFFA; ACTG1 group
* FASLG -> FAS
* FAS -> FADD; DAXX
* DAXX -> MAP3K5
* MAP3K5 -> MAPK10/MAPK8/MAPK9 (phosphorylation)
* MAPK10/MAPK8/MAPK9 -| BCL2L1; BCL2 (phosphorylation)
* MAPK10/MAPK8/MAPK9 -> BID
* MAPK10/MAPK8/MAPK9 -> BAD; JUN; FOS (phosphorylation)
* BAD -| BCL2
* BCL2 -| BAX/106737548 [BAX]; BAK1
* BCL2L1 -| BAX/106737548 [BAX]; BAK1
* FOS => TP53; FAS; FASLG; BCL2L11
* JUN => TP53; FAS; FASLG; BCL2L11
* CFLAR -| CASP8/CASP18; CASP10
* the complex of TRAF2 + ERN2/ERN1 -> MAP3K5
* EIF2AK3 phosphorylates EIF2S1
* EIF2S1 -> ATF4
* ATF4 => DDIT3
* DDIT3 -| BCL2L1; BCL2 (indirect effect)
* Calcium cation -> CAPN11/CAPN1/CAPN2
* 102558013 [NOL3] =| CASP8/CASP18
* GZMB -| TUBA4A group (TUBA4A, TUBAL3, 102565488 [TUBA], 102573476 [TUBA], 106738009 [TUBA]); MCL1; LMNA group; PARP1/PARP2/PARP3; DFFA
* GZMB -> CASP3; CASP7/CASP14; CASP8/CASP18; BID
* TNF -> TNFRSF1A
* TNFRSF1A -> the complex of FADD + TRADD; the complex of TRAF2 + RIPK1 + TRADD
* the complex of FADD + TRADD -> CASP8/CASP18; CASP10
* TRAF2 -> DAB2IP; MAP3K14
* DAB2IP -> MAP3K5
* MAP3K14 -> CHUK/IKBKB/IKBKG (phosphorylation)
* CHUK/IKBKB/IKBKG phosphorylates NFKBIA
* NFKBIA -+- NFKB1/RELA
* NFKB1/RELA => PTPN13; CFLAR; BIRC2 group (BIRC2, XIAP, BIRC5, BIRC5B); GADD45G/GADD45B/GADD45A; TRAF1/TRAF2/102567048 [TRAF1]; BCL2L1
* the complex of CASP2 + PIDD1 -> BID
* CTSB group (CTSB, CTSC, CTSD, NAPSA, CTSF, CTSH, CTSK, CTSL, CTSO, CTSS, CTSW, CTSZ, 102560893 [CTSL], 109283982 [CTSS]) -| BCL2L1; BCL2; BIRC2 group
* CTSB group -> BID
* BIRC2 group -| CASP9; CASP3; CASP7/CASP14
* CASP9 -| PARP1/PARP2/PARP3
* CASP9 -> CASP6; CASP3; CASP7/CASP14
* MCL1 -| BCL2L11
* BCL2L11 -| BCL2L1; BCL2
* BCL2L11 -> BAX/106737548 [BAX]
* DIABLO -| BIRC2 group
* SEPTIN4 -| BIRC2 group
* HTRA2 -| BIRC2 group
* ATM -> TP53 (phosphorylation)
* TP53 => BAK1; BAX/106737548 [BAX]; PIDD1; BID; APAF1; FAS; TNFRSFA/TNFRSF10B
* CYCS/102563299 [CYC] -> CASP9
* CYCS/102563299 [CYC] --- APAF1
* APAF1 -> CASP9
* NGF -> NTRK1
* NTRK1 -> PIK3CD group (PIK3CD, PIK3CB, PIK3CA, PIK3R2, PIK3R1, PIK3R3); HRAS group (HRAS, KRAS, NRAS, 102575936 [KRAS]) (indirect effect)
* HRAS group -> RAF1
* RAF1 -> MAP2K1/MAP2K2 (phosphorylation)
* MAP2K1/MAP2K2 -> MAPK1/106737342 [ERK]/109282845 [ERK] (phosphorylation)
* MAPK1/106737342 [ERK]/109282845 [ERK] => BCL2 (indirect effect)
* PIK3CD group -> Phosphatidylinositol-3,4,5-trisphosphate
* Phosphatidylinositol-3,4,5-trisphosphate -> PDPK1
* PDPK1 -> AKT3/AKT1/AKT2 (phosphorylation)
* AKT3/AKT1/AKT2 -| BAD (phosphorylation)
* AKT3/AKT1/AKT2 -> CHUK/IKBKB/IKBKG (phosphorylation)
* CSF2RB/102569402 [CSF2RB] -> HRAS group
* CSF2RB/102569402 [CSF2RB] -> PIK3CD group (indirect effect)

Genes
* PIK3CD (102564312): phosphatidylinositol-4,5-bisphosphate 3-kinase catalytic subunit delta [K00922; EC 2.7.1.153]
* PIK3CB (102571877): phosphatidylinositol-4,5-bisphosphate 3-kinase catalytic subunit beta [K00922; EC 2.7.1.153]
* PIK3CA (106737094): phosphatidylinositol-4,5-bisphosphate 3-kinase catalytic subunit alpha [K00922; EC 2.7.1.153]
* ENDOG (102563724): endonuclease G [K01173]
* CTSC (102576717): cathepsin C [K01275; EC 3.4.14.1]
* GZMB (102574848): granzyme B [K01353; EC 3.4.21.79]
* CTSB (102573171): cathepsin B [K01363; EC 3.4.22.1]
* 102560893: cathepsin L1 [K01365; EC 3.4.22.15]
* CTSL (102572965): cathepsin L [K01365; EC 3.4.22.15]
* CTSH (102564481): cathepsin H [K01366; EC 3.4.22.16]
* CAPN11 (102557663): calpain-1 [K01367; EC 3.4.22.52]
* CAPN1 (102561469): calpain-1 [K01367; EC 3.4.22.52]
* CTSS (102562033): cathepsin S [K01368; EC 3.4.22.27]
* 109283982: cathepsin S-like [K01368; EC 3.4.22.27]
* CTSK (109281035): cathepsin K [K01371; EC 3.4.22.38]
* CTSF (102558774): cathepsin F [K01373; EC 3.4.22.41]
* CTSO (102566412): cathepsin O [K01374; EC 3.4.22.42]
* CTSD (102558679): cathepsin D [K01379; EC 3.4.23.5]
* NAPSA (102576563): cathepsin D [K01379; EC 3.4.23.5]
* APAF1 (102560580): apoptotic protease-activating factor [K02084]
* BAD (109282419): BCL2 associated agonist of cell death [K02158]
* BAX (102568113): apoptosis regulator BAX [K02159]
* 106737548: apoptosis regulator BAX [K02159]
* BCL2 (102564752): BCL2, apoptosis regulator [K02161]
* CASP2 (102558644): caspase 2 [K02186; EC 3.4.22.55]
* CASP3 (102572621): caspase 3 [K02187; EC 3.4.22.56]
* DAXX (102570112): death domain associated protein [K02308]
* DFFA (102568026): DNA fragmentation factor, 45 kD, alpha subunit [K02310]
* DFFB (102560944): DNA fragmentation factor, 40 kD, beta subunit [K02311; EC 3.-.-.-]
* FADD (102572187): FAS-associated death domain protein [K02373]
* PTPN13 (102558768): protein tyrosine phosphatase, non-receptor type 13 [K02374]
* MCL1 (102565309): myeloid leukemia cell differntiation protein MCL-1 [K02539]
* NFKB1 (102558052): nuclear factor kappa B subunit 1 [K02580]
* NGF (102568830): nerve growth factor [K02582]
* PIK3R2 (102567863): phosphoinositide-3-kinase regulatory subunit 2 [K02649]
* PIK3R1 (102570922): phosphoinositide-3-kinase regulatory subunit 1 [K02649]
* PIK3R3 (106737141): phosphoinositide-3-kinase regulatory subunit 3 [K02649]
* HRAS (102562157): HRas proto-oncogene, GTPase [K02833]
* RIPK1 (102572936): receptor-interacting serine/threonine-protein kinase 1 [K02861; EC 2.7.11.1]
* TNF (102569751): tumor necrosis factor [K03156]
* TNFRSF1A (102560352): TNF receptor superfamily member 1A [K03158]
* TRADD (102573740): TNFRSF1A associated via death domain [K03171]
* TRAF1 (102558770): TNF receptor-associated factor 1 [K03172]
* 102567048: TNF receptor-associated factor 1 [K03172]
* TRAF2 (102564363): TNF receptor associated factor 2 [K03173; EC 2.3.2.27]
* NTRK1 (102568424): neurotrophic receptor tyrosine kinase 1 [K03176; EC 2.7.10.1]
* EIF2S1 (102566844): translation initiation factor 2 subunit 1 [K03237]
* CAPN2 (102560432): calpain-2 [K03853; EC 3.4.22.53]
* RAF1 (102576986): Raf-1 proto-oncogene, serine/threonine kinase [K04366; EC 2.7.11.1]
* MAP2K1 (102563228): mitogen-activated protein kinase kinase 1 [K04368; EC 2.7.12.2]
* MAP2K2 (106736997): mitogen-activated protein kinase kinase 2 [K04369; EC 2.7.12.2]
* MAPK1 (102561718): mitogen-activated protein kinase 1 [K04371; EC 2.7.11.24]
* 106737342: mitogen-activated protein kinase 3 [K04371; EC 2.7.11.24]
* 109282845: mitogen-activated protein kinase 3-like [K04371; EC 2.7.11.24]
* ATF4 (102564186): activating transcription factor 4 [K04374]
* FOS (102562416): Fos proto-oncogene, AP-1 transcription factor subunit [K04379]
* FASLG (102564044): Fas ligand [K04389]
* FAS (102562734): Fas cell surface death receptor [K04390]
* CASP6 (102572507): caspase 6 [K04396; EC 3.4.22.59]
* CASP7 (102566884): caspase 7 [K04397; EC 3.4.22.60]
* CASP14 (102576234): caspase 7 [K04397; EC 3.4.22.60]
* CASP8 (102573591): caspase 8 [K04398; EC 3.4.22.61]
* CASP18 (102575862): caspase 8 [K04398; EC 3.4.22.61]
* CASP9 (102573968): caspase 9 [K04399; EC 3.4.22.62]
* CASP10 (102573990): caspase 10 [K04400; EC 3.4.22.63]
* GADD45G (102560377): growth arrest and DNA damage inducible gamma [K04402]
* GADD45B (102570271): growth arrest and DNA damage inducible beta [K04402]
* GADD45A (102575022): growth arrest and DNA damage inducible alpha [K04402]
* MAP3K5 (102573024): mitogen-activated protein kinase kinase kinase 5 [K04426; EC 2.7.11.25]
* MAPK10 (102566087): mitogen-activated protein kinase 10 [K04440; EC 2.7.11.24]
* MAPK8 (102570366): mitogen-activated protein kinase 8 [K04440; EC 2.7.11.24]
* MAPK9 (102570628): mitogen-activated protein kinase 9 [K04440; EC 2.7.11.24]
* JUN (102566064): Jun proto-oncogene, AP-1 transcription factor subunit [K04448]
* TP53 (102570618): tumor protein p53 [K04451]
* DDIT3 (102574043): DNA damage inducible transcript 3 [K04452]
* AKT3 (102558879): AKT serine/threonine kinase 3 [K04456; EC 2.7.11.1]
* AKT1 (102564996): AKT serine/threonine kinase 1 [K04456; EC 2.7.11.1]
* AKT2 (102574794): RAC-beta serine/threonine-protein kinase [K04456; EC 2.7.11.1]
* MAP3K14 (102575720): mitogen-activated protein kinase kinase kinase 14 [K04466; EC 2.7.11.25]
* CHUK (106736873): conserved helix-loop-helix ubiquitous kinase [K04467; EC 2.7.11.10]
* BCL2L1 (102559904): BCL2 like 1 [K04570]
* TNFSF10 (102576971): tumor necrosis factor superfamily member 10 [K04721]
* TNFRSFA (102562497): tumor necrosis factor receptor superfamily member 6 [K04722]
* TNFRSF10B (106737553): tumor necrosis factor receptor superfamily member 10A [K04722]
* CFLAR (102574231): CASP8 and FADD-like apoptosis regulator [K04724]
* XIAP (102570735): X-linked inhibitor of apoptosis [K04725; EC 2.3.2.27]
* BID (102574347): BH3 interacting domain death agonist [K04726]
* AIFM1 (102568057): apoptosis-inducing factor 1 [K04727; EC 1.-.-.-]
* ATM (102567445): serine-protein kinase ATM [K04728; EC 2.7.11.1]
* NFKBIA (102559903): NFKB inhibitor alpha [K04734]
* RELA (102573364): RELA proto-oncogene, NF-kB subunit [K04735]
* 102569402: cytokine receptor common subunit beta [K04738]
* CSF2RB (102572408): cytokine receptor common subunit beta [K04738]
* CSF2RB (102572643): cytokine receptor common subunit beta [K04738]
* ITPR1 (102561752): inositol 1,4,5-trisphosphate receptor type 1 [K04958]
* ITPR2 (102570264): inositol 1,4,5-trisphosphate receptor type 2 [K04959]
* ITPR3 (102567087): inositol 1,4,5-trisphosphate receptor type 3 [K04960]
* 102561800: actin, cytoplasmic type 5 [K05692]
* ACTG1 (102565683): actin, cytoplasmic 2 [K05692]
* 102568338: actin, cytoplasmic type 5 [K05692]
* ACTB (102568693): actin beta [K05692]
* ACTBL2 (102571385): actin, beta like 2 [K05692]
* SPTAN1 (102566465): spectrin alpha, non-erythrocytic 1 [K06114]
* PDPK1 (102575851): 3-phosphoinositide dependent protein kinase 1 [K06276; EC 2.7.11.1]
* IKBKB (102561936): inhibitor of nuclear factor kappa B kinase subunit beta [K07209; EC 2.7.11.10]
* IKBKG (102561500): inhibitor of nuclear factor kappa B kinase subunit gamma [K07210]
* TUBA4A (102565074): tubulin alpha chain [K07374]
* 102565488: tubulin alpha-3 chain [K07374]
* 102573476: tubulin alpha-8 chain [K07374]
* TUBAL3 (102576504): tubulin alpha-8 chain [K07374]
* 106738009: tubulin alpha-1C chain [K07374]
* LMNB1 (102561709): lamin B1 [K07611]
* LMNB2 (102570934): lamin B2 [K07611]
* KRAS (102574430): KRAS proto-oncogene, GTPase [K07827]
* 102575936: GTPase HRas [K07827]
* NRAS (102566357): neuroblastoma RAS viral oncogene homolog [K07828]
* CTSZ (102561646): cathepsin Z [K08568; EC 3.4.18.1]
* CTSW (106738633): cathepsin W [K08569; EC 3.4.22.-]
* HTRA2 (102573820): HtrA serine peptidase 2 [K08669; EC 3.4.21.108]
* BIRC5 (102573002): baculoviral IAP repeat-containing protein 5 [K08731]
* BIRC5B (106737667): baculoviral IAP repeat-containing protein 5 [K08731]
* 102563299: cytochrome c [K08738]
* CYCS (102572390): cytochrome c [K08738]
* ERN2 (102572344): serine/threonine-protein kinase/endoribonuclease IRE1 [K08852; EC 2.7.11.1, 3.1.26.-]
* ERN1 (106736761): serine/threonine-protein kinase/endoribonuclease IRE1 [K08852; EC 2.7.11.1, 3.1.26.-]
* EIF2AK3 (102561459): eukaryotic translation initiation factor 2-alpha kinase 3 [K08860; EC 2.7.11.1]
* PIDD1 (102569385): leucine-rich repeats and death domain-containing protein [K10130]
* DIABLO (102572914): diablo IAP-binding mitochondrial protein [K10522]
* PARP3 (102567879): protein mono-ADP-ribosyltransferase 3/4 [K10798; EC 2.4.2.-]
* LMNA (102562008): prelamin-A/C [K12641]
* 102562931: lamin-L(III) [K12641]
* 102576133: prelamin-A/C-like [K12641]
* LMNA (106737550): lamin-A [K12641]
* BAK1 (102570499): BCL2 antagonist/killer 1 [K14021]
* BIRC2 (102562735): inhibitor of apoptosis protein [K16060]
* BCL2L11 (102560740): Bcl-2-like protein 11 [K16341]
* SEPTIN4 (102577070): septin 4 [K16943]
* DAB2IP (102568622): disabled homolog 2-interacting protein [K19901]
* PARP1 (102559562): poly [ADP-ribose] polymerase 1 [K24070; EC 2.4.2.30]
* PARP2 (102561318): poly [ADP-ribose] polymerase 2 [K28005; EC 2.4.2.30]
* 102558013: nucleolar protein 3 [K28177]
